Organism: Rubritalea squalenifaciens DSM 18772. Proteins placed by automatic annotation (unreviewed entries).

Sub-pathway: CoA from (R)-pantothenate
Step 1 of 5: pantothenate kinase (EC 2.7.1.33). Genes: coaX (SAMN02745181_2791, A0A1M6NAD7)
  (R)-pantothenate + ATP = (R)-4'-phosphopantothenate + ADP + H(+) [RHEA:16373]
Step 4 of 5: pantetheine-phosphate adenylyltransferase (EC 2.7.7.3). Genes: coaD (SAMN02745181_1822, A0A1M6II78)
  (R)-4'-phosphopantetheine + ATP + H(+) = 3'-dephospho-CoA + diphosphate [RHEA:19801]
Step 5 of 5: dephospho-CoA kinase (EC 2.7.1.24). Genes: coaE (SAMN02745181_2346, A0A1M6LB27)
  3'-dephospho-CoA + ATP = ADP + CoA + H(+) [RHEA:18245]

Pathway: coenzyme A biosynthesis (cofactor biosynthesis) in Rubritalea squalenifaciens DSM 18772.
